Lipid A biosynthesis in Mycolicibacterium smegmatis MC2 155

Genome GCF_000015005.1 (Actinomycetota); 1 of 9 orthologous groups present.

- LpxP, Palmitoleoyl-ACP: Kdo2-lipid-IV acyltransferase (COG1560; EC 2.3.1.242): MSMEG_RS14245 (WP_011728702.1, 304 aa)
Not found in this genome: LpxA (COG1043), LpxC (COG0774), LpxD (COG1044), LpxB (COG0763), LpxK (COG1663), KdsA (COG2877), KdsB (COG1212), KdtA (COG1519)
